RNA biosynthesis > transcriptional regulation > bZIP  transcription factor superfamily > transcription factor (bZIP)
Musa acuminata, MapMan bin assignment (PLAZA 5.0)

Identifier: 15.5.4.1
Parent bin: RNA biosynthesis > transcriptional regulation > bZIP  transcription factor superfamily

Genes assigned to this bin (137):
Ma03_g29930, Ma11_g09670, Ma07_g03940, Ma10_g20680, Ma02_g16070, Ma06_g34190, Ma06_g19670, Ma03_g32600, Ma03_g26160, Ma02_g08440, Ma10_g26990, Ma07_g08120, Ma03_g20020, Ma05_g18210, Ma07_g21560, Ma05_g29500, Ma04_g05130, Ma11_g04880, Ma02_g13090, Ma11_g14220, Ma06_g17510, Ma09_g29200, Ma02_g00460, Ma09_g22620, Ma03_g12010,
Ma06_g19490, Ma04_g11570, Ma01_g08300, Ma02_g09420, Ma09_g27730, Ma06_g01870, Ma04_g11250, Ma01_g09000, Ma02_g22400, Ma09_g05200, Ma11_g23520, Ma08_g30420, Ma08_g34290, Ma05_g05820, Ma02_g14450, Ma05_g08560, Ma03_g06240, Ma11_g23650, Ma06_g10240, Ma10_g13110, Ma10_g09680, Ma03_g30030, Ma03_g06930, Ma10_g15920, Ma03_g02650,
Ma08_g22330, Ma05_g19030, Ma02_g18990, Ma08_g10320, Ma03_g23830, Ma05_g18130, Ma10_g10500, Ma06_g28620, Ma04_g04570, Ma02_g02530, Ma05_g32010, Ma03_g20040, Ma04_g35070, Ma08_g24200, Ma09_g28740, Ma08_g23040, Ma04_g22430, Ma11_g02950, Ma06_g14590, Ma02_g20610, Ma06_g10540, Ma03_g23600, Ma07_g26800, Ma06_g33660, Ma09_g17230,
Ma01_g19720, Ma07_g07640, Ma10_g01760, Ma01_g03400, Ma00_g05020, Ma04_g10120, Ma10_g01900, Ma06_g32210, Ma04_g03900, Ma06_g02820, Ma06_g05830, Ma09_g02510, Ma09_g00280, Ma07_g09800, Ma05_g10960, Ma01_g19670, Ma08_g29840, Ma05_g14070, Ma03_g00600, Ma10_g28600, Ma04_g16800, Ma05_g26820, Ma09_g24550, Ma01_g06330, Ma04_g24840,
Ma03_g25550, Ma04_g36040, Ma02_g02830, Ma09_g08920, Ma09_g06370, Ma09_g08540, Ma01_g18760, Ma09_g21140, Ma04_g00280, Ma10_g05030, Ma04_g39640, Ma11_g19080, Ma08_g07600, Ma05_g22610, Ma01_g12980, Ma05_g05440, Ma01_g17020, Ma05_g01850, Ma09_g14120, Ma05_g28000, Ma05_g11230, Ma06_g38130, Ma06_g17390, Ma04_g10540, Ma11_g13690,
Ma02_g05440, Ma07_g00700, Ma05_g05070, Ma06_g26180, Ma11_g21970, Ma03_g03360, Ma05_g23510, Ma04_g19450, Ma04_g33970, Ma10_g10400, Ma04_g06440, Ma08_g11830
